Fluorobenzoate degradation - Yersinia rohdei
KEGG pathway yro00364
Organism: Yersinia rohdei (Prokaryotes > Bacteria > Enterobacteria > Yersinia)
Derived from the reference map by orthology, which does not show that the pathway is active here.
Class: Metabolism > Xenobiotics biodegradation and metabolism

Reactions
* 5-Fluoromuconolactone => 2-Maleylacetate. 5-Fluoromuconolactone + H2O <=> 2-Maleylacetate + Hydrofluoric acid (R08120, EC 3.1.1.45). Catalysed by carboxymethylenebutenolidase: CH64_2841.
* 4-Fluoromuconolactone => 2-Maleylacetate. 4-Fluoromuconolactone + H2O <=> 2-Maleylacetate + Hydrofluoric acid (R08121, EC 3.1.1.45). Catalysed by carboxymethylenebutenolidase: CH64_2841.
